Glycolysis / Gluconeogenesis - Methanothermococcus okinawensis
KEGG pathway mok00010
Organism: Methanothermococcus okinawensis (Prokaryotes > Archaea > Methanobacteriota > Methanothermococcus)
Projected from a reference pathway through KEGG orthologs, so not all of it need apply to this organism.
Class: Metabolism > Carbohydrate metabolism

Glycolysis is the process of converting glucose into pyruvate and generating small amounts of ATP (energy) and NADH (reducing power). It is a central pathway that produces important precursor metabolites: six-carbon compounds of glucose-6P and fructose-6P and three-carbon compounds of glycerone-P, glyceraldehyde-3P, glycerate-3P, phosphoenolpyruvate, and pyruvate. Acetyl-CoA, another important precursor metabolite, is produced by oxidative decarboxylation of pyruvate. When the enzyme genes of this pathway are examined in completely sequenced genomes, the reaction steps of three-carbon compounds from glycerone-P to pyruvate form a conserved core module, which is found in almost all organisms and which sometimes contains operon structures in bacterial genomes. Gluconeogenesis is a synthesis pathway of glucose from noncarbohydrate precursors. It is essentially a reversal of glycolysis with minor variations of alternative paths.

Glycolysis (Embden-Meyerhof pathway), glucose => pyruvate (module M00001, complete in this genome)
1. alpha-D-Glucose => alpha-D-Glucose 6-phosphate. alpha-D-Glucose + ADP <=> alpha-D-Glucose 6-phosphate + AMP (R09085, EC 2.7.1.147). Catalysed by ADP-dependent phosphofructokinase/glucokinase: Metok_1190.
2. alpha-D-Glucose 6-phosphate <=> D-Fructose 6-phosphate (R13199, EC 5.3.1.9). Catalysed by glucose-6-phosphate isomerase: Metok_1189.
3. D-Fructose 6-phosphate => D-Fructose 1,6-bisphosphate. ADP + D-Fructose 6-phosphate <=> AMP + D-Fructose 1,6-bisphosphate (R05805, EC 2.7.1.146). Catalysed by ADP-dependent phosphofructokinase/glucokinase: Metok_1190.
4. D-Fructose 1,6-bisphosphate <=> Glycerone phosphate + D-Glyceraldehyde 3-phosphate (R01068, EC 4.1.2.13). Catalysed by fructose 1,6-bisphosphate aldolase/phosphatase: Metok_0220; fructose-bisphosphate aldolase / 6-deoxy-5-ketofructose 1-phosphate synthase: Metok_1121; fructose-bisphosphate aldolase / 2-amino-3,7-dideoxy-D-threo-hept-6-ulosonate synthase: Metok_1495.
5. Glycerone phosphate <=> D-Glyceraldehyde 3-phosphate. D-Glyceraldehyde 3-phosphate <=> Glycerone phosphate (R01015, EC 5.3.1.1). Catalysed by triosephosphate isomerase (TIM): Metok_1494.
6. D-Glyceraldehyde 3-phosphate <=> 3-Phospho-D-glyceroyl phosphate. D-Glyceraldehyde 3-phosphate + Orthophosphate + NAD+ <=> 3-Phospho-D-glyceroyl phosphate + NADH + H+ (R01061, EC 1.2.1.59). Catalysed by glyceraldehyde-3-phosphate dehydrogenase (NAD(P)+) (phosphorylating): Metok_0880. Alternatively: D-Glyceraldehyde 3-phosphate + Orthophosphate + NADP+ <=> 3-Phospho-D-glyceroyl phosphate + NADPH + H+ (R01063, EC 1.2.1.59). Catalysed by glyceraldehyde-3-phosphate dehydrogenase (NAD(P)+) (phosphorylating): Metok_0880.
7. 3-Phospho-D-glyceroyl phosphate <=> 3-Phospho-D-glycerate. ATP + 3-Phospho-D-glycerate <=> ADP + 3-Phospho-D-glyceroyl phosphate (R01512, EC 2.7.2.3). Catalysed by phosphoglycerate kinase: Metok_1521.
- Alternative to steps 6-7: D-Glyceraldehyde 3-phosphate => 3-Phospho-D-glycerate. D-Glyceraldehyde 3-phosphate + H2O + 2 Oxidized ferredoxin <=> 3-Phospho-D-glycerate + 2 H+ + 2 Reduced ferredoxin (R07159, EC 1.2.7.6). Catalysed by glyceraldehyde-3-phosphate dehydrogenase (ferredoxin): Metok_1283.
8. 3-Phospho-D-glycerate <=> 2-Phospho-D-glycerate. 2-Phospho-D-glycerate <=> 3-Phospho-D-glycerate (R01518, EC 5.4.2.12). Catalysed by 2,3-bisphosphoglycerate-independent phosphoglycerate mutase: Metok_0267, Metok_1595.
9. 2-Phospho-D-glycerate <=> Phosphoenolpyruvate. 2-Phospho-D-glycerate <=> Phosphoenolpyruvate + H2O (R00658, EC 4.2.1.11). Catalysed by enolase 1/2/3: Metok_1158.
10. Phosphoenolpyruvate => Pyruvate. ATP + Pyruvate <=> ADP + Phosphoenolpyruvate (R00200, EC 2.7.1.40). Catalysed by pyruvate kinase: Metok_1143.

Further reactions
- D-Fructose 1,6-bisphosphate => D-Fructose 6-phosphate. D-Fructose 1,6-bisphosphate + H2O <=> D-Fructose 6-phosphate + Orthophosphate (R00762, EC 3.1.3.11). Catalysed by fructose 1,6-bisphosphate aldolase/phosphatase: Metok_0220.
- Pyruvate <=> Acetyl-CoA. 2 Reduced ferredoxin + Acetyl-CoA + CO2 + 2 H+ <=> 2 Oxidized ferredoxin + Pyruvate + CoA (R01196, EC 1.2.7.1, 1.2.7.11). Catalysed by pyruvate ferredoxin oxidoreductase alpha subunit: Metok_0941; pyruvate ferredoxin oxidoreductase beta subunit: Metok_0940; pyruvate ferredoxin oxidoreductase delta subunit: Metok_0942; pyruvate ferredoxin oxidoreductase gamma subunit: Metok_0943; 2-oxoglutarate/2-oxoacid ferredoxin oxidoreductase subunit alpha: Metok_0732; 2-oxoglutarate/2-oxoacid ferredoxin oxidoreductase subunit beta: Metok_0148.
- Enzyme N6-(dihydrolipoyl)lysine <=> Enzyme N6-(lipoyl)lysine. Enzyme N6-(dihydrolipoyl)lysine + NAD+ <=> Enzyme N6-(lipoyl)lysine + NADH + H+ (R07618, EC 1.8.1.4). Catalysed by dihydrolipoyl dehydrogenase: Metok_0996.
- beta-D-Glucose <=> beta-D-Glucose 6-phosphate. beta-D-Glucose + ADP <=> beta-D-Glucose 6-phosphate + AMP (R09086, EC 2.7.1.147). Catalysed by ADP-dependent phosphofructokinase/glucokinase: Metok_1190.
- alpha-D-Glucose 6-phosphate <=> beta-D-Glucose 6-phosphate (R02739, EC 5.3.1.9). Catalysed by glucose-6-phosphate isomerase: Metok_1189.
- alpha-D-Glucose 6-phosphate <=> beta-D-Fructose 6-phosphate (R02740, EC 5.3.1.9). Catalysed by glucose-6-phosphate isomerase: Metok_1189.
- Pyruvate <=> Phosphoenolpyruvate. ATP + Pyruvate + H2O <=> AMP + Phosphoenolpyruvate + Orthophosphate (R00199, EC 2.7.9.2). Catalysed by pyruvate, water dikinase: Metok_1096.
- Acetyl-CoA => Acetate. ATP + Acetate + CoA <=> ADP + Acetyl-CoA + Orthophosphate (R00229, EC 6.2.1.13). Catalysed by acetate---CoA ligase (ADP-forming): Metok_0263.
- Acetate => Acetyl-CoA. ATP + Acetate + CoA <=> AMP + Diphosphate + Acetyl-CoA (R00235, EC 6.2.1.1). Catalysed by acetyl-CoA synthetase: Metok_1401.

Modules complete in this genome
- Glycolysis, core module involving three-carbon compounds (M00002)
- Glycolysis (Embden-Meyerhof pathway), glucose => pyruvate (M00001)
- Pyruvate oxidation, pyruvate => acetyl-CoA (M00307)
